Fatty acid oxidation in Intestinimonas massiliensis DSM 100417
Subsystem of AGORA2 Intestinimonas massiliensis DSM 100417, a genome-scale metabolic model of Intestinimonas massiliensis DSM 100417, version 2.01. It holds 9 reactions and 7 genes.
Reactions are grouped by the subsystem they have in other AGORA2 strains.

reaction | equation | compartment | EC | gene rule | PMID
acetyl-CoA C-acyltransferase (butanoyl-CoA) (r) | Acetyl-CoA + Butanoyl-CoA <-> 3-Oxohexanoyl-CoA + CoA | cytoplasm | 2.3.1.16 | BN2154_RS14345 or BN2154_RS03990 or BN2154_RS03990 or BN2154_RS14345 | -
acetyl-CoA C-acyltransferase (hexanoyl-CoA) (r) | Acetyl-CoA + Hexanoyl-CoA (n-C6:0CoA) <-> 3-Oxooctanoyl-CoA + CoA | cytoplasm | 2.3.1.16 | BN2154_RS14345 or BN2154_RS03990 | -
acetyl-CoA C-acyltransferase (octanoyl-CoA) (r) | Acetyl-CoA + Octanoyl-CoA (n-C8:0CoA) <-> 3-Oxodecanoyl-CoA + CoA | cytoplasm | 2.3.1.16 | BN2154_RS03990 or BN2154_RS14345 or BN2154_RS14345 or BN2154_RS03990 | -
acetyl-CoA C-acyltransferase (decanoyl-CoA) (r) | Acetyl-CoA + Decanoyl-CoA (n-C10:0CoA) <-> 3-Oxododecanoyl-CoA + CoA | cytoplasm | 2.3.1.16 | BN2154_RS03990 or BN2154_RS14345 or BN2154_RS03990 or BN2154_RS14345 | -
acetyl-CoA C-acyltransferase (dodecanoyl-CoA) (r) | Acetyl-CoA + Dodecanoyl-CoA (n-C12:0CoA) <-> 3-Oxotetradecanoyl-CoA + CoA | cytoplasm | 2.3.1.16 | BN2154_RS14345 or BN2154_RS03990 or BN2154_RS03990 or BN2154_RS14345 | -
acetyl-CoA C-acyltransferase (tetradecanoyl-CoA) (r) | Acetyl-CoA + Tetradecanoyl-CoA (n-C14:0CoA) <-> 3-oxopalmitoyl-CoA(4-) + CoA | cytoplasm | 2.3.1.16 | BN2154_RS14345 or BN2154_RS03990 | -
Acetyl Coenzyme A Carboxylase | Acetyl-CoA + ATP + Bicarbonate -> ADP + H+ + Malonyl-CoA + phosphate | cytoplasm | 6.4.1.2 | BN2154_RS05045 or BN2154_RS05040 | -
Malonyl Coenzyme A-Acp Transacylase | acyl carrier protein + Malonyl-CoA <-> CoA + Malonyl-[acyl-carrier protein] | cytoplasm | 2.3.1.85 | BN2154_RS05060 or BN2154_RS06560 or BN2154_RS05025 | -
Acetyl Coenzyme A Acp Transacylase | acyl carrier protein + Acetyl-CoA <-> Acetyl-ACP + CoA | cytoplasm | 2.3.1.38 | BN2154_RS05025 or BN2154_RS06560 | -

Genes: BN2154_RS14345, BN2154_RS03990, BN2154_RS05045, BN2154_RS05040, BN2154_RS05025, BN2154_RS06560, BN2154_RS05060